Vitamin E biosynthesis

Organism: Pistacia vera
Source: Plant Reactome R-PVE-1119287; GO: vitamin E biosynthetic process (GO:0010189)

Inferred computationally, by protein orthology, from the curated rice pathway; names of forms and residue numbers follow that pathway's proteins.

Part of: Cofactor biosyntheses

Steps, following the curated links (steps without a link are placed after those that make their inputs):

Step 1. Conversion of HPP to HGTA
Equation: HPP + O2 → CO2 + HGTA
Compartment: cytosol
Catalysed by: LOC116114947, 4-hydroxyphenylpyruvate dioxygenase activity (EC 1.13.11.27)
Where:
  HPP = 3-(4-hydroxyphenyl)pyruvate
  HGTA = homogentisate
Follows, from another pathway: Tyrosine aminotransferase (in tyrosine degradation I)
Followed by: step 2
Leads on, in another pathway, to: Homogentisate 1,2-dioxygenase (in tyrosine degradation I)

Step 2. Conversion of HGTA to MPBQ
Equation: HGTA [chloroplast stroma] + phytyl-PP [chloroplast stroma] → 2-methyl-6-phytyl-1,4-benzoquinone [chloroplast stroma] + CO2 [chloroplast] + PPi [chloroplast]
Catalysed by: LOC116141098 [chloroplast inner membrane], homogentisate phytyltransferase activity (EC 2.5.1.115)
Where:
  phytyl-PP = (E)-3,7,11,15-tetramethylhexadec-2-en-1-yl diphosphate
  2-methyl-6-phytyl-1,4-benzoquinone = (R,R)-2-methyl-6-phytylhydroquinone
Followed by: step 3

Step 3. Conversion of MPBQ to DMPBQ
Equation: 2-methyl-6-phytyl-1,4-benzoquinone + AdoMet → 2,3-dimethyl-6-phytyl-1,4-benzoquinone + AdoHcy
Compartment: chloroplast stroma
Catalysed by: Homologues of MPBQ methyltransferase [chloroplast inner membrane], methyltransferase activity (EC 2.1.1)
Where:
  AdoMet = S-adenosyl-L-methionine zwitterion
  2,3-dimethyl-6-phytyl-1,4-benzoquinone = (R,R)-2,3-dimethyl-6-phytylhydroquinone
  AdoHcy = S-adenosyl-L-homocysteine zwitterion
  Homologues of MPBQ methyltransferase = any of LOC116146149, LOC116145854, LOC116131110

Step 4. Conversion of gamma-tocopherol to alpha-tocopherol
Equation: AdoMet + gamma-tocopherol → AdoHcy + alpha-tocopherol
Compartment: chloroplast stroma
Where:
  alpha-tocopherol = (R,R,R)-alpha-tocopherol

Step 5. Conversion of delta-tocopherol to beta-tocopherol
Equation: delta-tocopherol + AdoMet → beta-tocopherol + AdoHcy
Compartment: chloroplast stroma
Catalysed by: Homologues of delta-tocopherol methyltransferase, tocopherol C-methyltransferase activity (EC 2.1.1.95)
Where:
  Homologues of delta-tocopherol methyltransferase = any of LOC116128697, LOC116113145

Members (7): LOC116113145, LOC116114947, LOC116128697, LOC116131110, LOC116141098, LOC116145854, LOC116146149